L-histidine biosynthesis in Corynebacterium urealyticum DSM 7109

Class: Amino-acid biosynthesis. Proteins placed by automatic annotation (unreviewed entries).

Sub-pathway: L-histidine from 5-phospho-alpha-D-ribose 1-diphosphate
Step 1 of 9: ATP phosphoribosyltransferase (EC 2.4.2.17). Genes: hisG (cu1035, B1VDU7)
  1-(5-phospho-beta-D-ribosyl)-ATP + diphosphate = 5-phospho-alpha-D-ribose 1-diphosphate + ATP [RHEA:18473]
Step 2 of 9: phosphoribosyl-ATP diphosphatase (EC 3.6.1.31). Genes: hisE (cu1034, B1VDU6)
  1-(5-phospho-beta-D-ribosyl)-ATP + H2O = 1-(5-phospho-beta-D-ribosyl)-5'-AMP + diphosphate + H(+) [RHEA:22828]
Step 3 of 9: phosphoribosyl-AMP cyclohydrolase (EC 3.5.4.19); phosphoribosyl-ATP diphosphatase (EC 3.6.1.31). Genes: hisI (cu1168, B1VH87)
  1-(5-phospho-beta-D-ribosyl)-5'-AMP + H2O = 1-(5-phospho-beta-D-ribosyl)-5-[(5-phospho-beta-D-ribosylamino)methylideneamino]imidazole-4-carboxamide [RHEA:20049]
  1-(5-phospho-beta-D-ribosyl)-ATP + H2O = 1-(5-phospho-beta-D-ribosyl)-5'-AMP + diphosphate + H(+) [RHEA:22828]
Step 4 of 9: 1-(5-phosphoribosyl)-5-[(5-phosphoribosylamino)methylideneamino]imidazole-4-carboxamide isomerase (EC 5.3.1.16). Genes: hisA (cu1171, B1VH90)
  1-(5-phospho-beta-D-ribosyl)-5-[(5-phospho-beta-D-ribosylamino)methylideneamino]imidazole-4-carboxamide = 5-[(5-phospho-1-deoxy-D-ribulos-1-ylimino)methylamino]-1-(5-phospho-beta-D-ribosyl)imidazole-4-carboxamide [RHEA:15469]
Step 5 of 9: imidazole glycerol-phosphate synthase (EC 4.3.2.10); glutaminase (EC 3.5.1.2). Genes: hisH (cu1172, B1VH91)
  5-[(5-phospho-1-deoxy-D-ribulos-1-ylimino)methylamino]-1-(5-phospho-beta-D-ribosyl)imidazole-4-carboxamide + L-glutamine = D-erythro-1-(imidazol-4-yl)glycerol 3-phosphate + 5-amino-1-(5-phospho-beta-D-ribosyl)imidazole-4-carboxamide + L-glutamate + H(+) [RHEA:24793]
  L-glutamine + H2O = L-glutamate + NH4(+) [RHEA:15889]
Step 7 of 9: histidinol-phosphate transaminase (EC 2.6.1.9). Genes: hisC (cu1175, B1VH94)
  L-histidinol phosphate + 2-oxoglutarate = 3-(imidazol-4-yl)-2-oxopropyl phosphate + L-glutamate [RHEA:23744]
Step 8 of 9: histidinol-phosphatase (EC 3.1.3.15). Genes: cu1508 (B1VI84)
  L-histidinol phosphate + H2O = L-histidinol + phosphate [RHEA:14465]
Step 9 of 9: histidinol dehydrogenase (EC 1.1.1.23). Genes: hisD (cu1176, B1VH95)
  L-histidinol + 2 NAD(+) + H2O = L-histidine + 2 NADH + 3 H(+) [RHEA:20641]
